Glutathione biosynthesis in Caballeronia terrestris

Class: Sulfur metabolism. Proteins placed by automatic annotation (unreviewed entries).

Sub-pathway: glutathione from L-cysteine and L-glutamate
Step 1 of 2: glutamate--cysteine ligase (EC 6.3.2.2). Genes: gshA (AWB67_04108, A0A158JPN4)
  L-cysteine + L-glutamate + ATP = gamma-L-glutamyl-L-cysteine + ADP + phosphate + H(+) [RHEA:13285]
Step 2 of 2: glutathione synthase (EC 6.3.2.3). Genes: gshB (AWB67_01694, A0A158HFV3)
  gamma-L-glutamyl-L-cysteine + glycine + ATP = glutathione + ADP + phosphate + H(+) [RHEA:13557]
